A KEGG organism pathway
Organism: Nasibacterium caprae ZY210820
Projected from a reference pathway through KEGG orthologs, so not all of it need apply to this organism.
Only part of this genome's gene assignments is listed here.

## Reactions
* L-Asparaginyl-tRNA(Asn) => L-Aspartyl-tRNA(Asn). L-Asparaginyl-tRNA(Asn) + L-Glutamate + Orthophosphate + ADP <=> L-Aspartyl-tRNA(Asn) + L-Glutamine + ATP + H2O (R04212, EC 6.3.5.6). Catalysed by aspartyl-tRNA(Asn)/glutamyl-tRNA(Gln) amidotransferase subunit B: gatB (LU301_02135).
* Glutaminyl-tRNA => L-Glutamyl-tRNA(Gln). Glutaminyl-tRNA + L-Glutamate + Orthophosphate + ADP <=> L-Glutamyl-tRNA(Gln) + L-Glutamine + ATP + H2O (R03905, EC 6.3.5.7). Catalysed by aspartyl-tRNA(Asn)/glutamyl-tRNA(Gln) amidotransferase subunit B: gatB.
* L-Glutamate => L-Glutamyl-tRNA(Glu). tRNA(Glu) + L-Glutamate + ATP <=> L-Glutamyl-tRNA(Glu) + Diphosphate + AMP (R05578, EC 6.1.1.17). Catalysed by glutamyl-tRNA synthetase: gltX (LU301_10925).

This pathway is Aminoacyl-tRNA biosynthesis - Nasibacterium caprae ZY210820.
KEGG pathway ncap00970
Class: Genetic Information Processing > Translation
